# UTP4
Organism: Homo sapiens

Predicted complexes listed under this subunit:
WDR43, UTP4, NOL11 [hu.MAP2]
HASPIN, UTP4, CNRIP1 [hu.MAP]
UTP4, CNRIP1 [hu.MAP, hu.MAP3]
C20orf203, UTP4, CNRIP1 [hu.MAP3]
GOLGA4, GBP7, UTP4, NOL11 [hu.MAP3]
UBR5, WDR43, UTP15, UTP4 [Havugimana2012]
WDR43, UTP15, UTP4, CNRIP1, NOL11 [hu.MAP2]
WDR75, UTP15, UTP4, HEATR1, NOL11, NOL7 [hu.MAP2]
WDR75, UTP15, UTP4, CNRIP1, NOL11, NOL7 [hu.MAP2]
WDR43, WDR75, UTP15, UTP4, CNRIP1, NOL11, NOL7 [hu.MAP2]
WDR43, WDR75, UTP15, UTP4, CNRIP1, NOL11 [hu.MAP2, hu.MAP3]
IPO13, WDR43, MON2, WDR75, UTP15, UTP4, CNRIP1, HEATR1, NOL11, NOL7 [hu.MAP2]
LTN1, IPO13, WDR43, MON2, WDR75, UTP15, UTP4, CNRIP1, HEATR1, NOL11, NOL7 [hu.MAP2]
MPHOSPH10, RRP9, TBL3, PWP2, WDR75, WDR36, UTP15, UTP4, IMP4, NOL6, IMP3, UTP6, USP36, WDR3, UTP18 [Compleat, NetworkBlast]
MPHOSPH10, TBL3, PWP2, WDR75, WDR36, UTP15, UTP4, IMP4, NOC4L, HEATR1, IMP3, UTP6, USP36, WDR3, UTP18 [Compleat, NetworkBlast]